Protein homeostasis > ubiquitin-proteasome system > N-degron pathways > Pro/N-degron pathway
Physcomitrium patens, MapMan bin assignment (MapMan store resource 542)

Identifier: 19.2.1.3
Parent bin: Protein homeostasis > ubiquitin-proteasome system > N-degron pathways
Child terms with annotated genes: Protein homeostasis > ubiquitin-proteasome system > N-degron pathways > Pro/N-degron pathway > GID ubiquitination complex (20)

Protein homeostasis > ubiquitin-proteasome system > N-degron pathways > Pro/N-degron pathway > GID ubiquitination complex (20):
pp3c13_22880v3.1, pp3c24_60v3.1, pp3c6_17870v3.1, pp3c6_13830v3.1, pp3c9_10010v3.1, pp3c19_1530v3.1, pp3c7_3690v3.1, pp3c24_18980v3.1, pp3c11_18610v3.1, pp3c25_15350v3.1, pp3c19_17130v3.1, pp3c16_23970v3.1, pp3c5_7990v3.1, pp3c10_21900v3.1, pp3c23_20850v3.1, pp3c15_7590v3.1, pp3c23_14140v3.1, pp3c8_20500v3.1, pp3c3_13250v3.1, pp3c7_6640v3.1
